# Glycosylphosphatidylinositol (GPI)-anchor biosynthesis - Drosophila ananassae
KEGG pathway dan00563
Organism: Drosophila ananassae (Eukaryotes > Animals > Insects > Diptera)
The steps and any description are KEGG's general ones. This genome's genes are matched to them by orthology.
Class: Metabolism > Glycan biosynthesis and metabolism

GPI-anchor remodeling (module M00983, complete in this genome):
Step 1: C22970 => C22971. C22970 + H2O <=> C22971 + Hexadecanoic acid (R13398, EC 3.-.-.-). Catalysed by GPI inositol-deacylase: 6503597.
Step 2: C22971 => C22963. C22971 + H2O <=> C22963 + Ethanolamine phosphate (R13399, EC 3.1.-.-). Catalysed by ethanolamine phosphate phosphodiesterase: PGAP5 (6497446).
Step 3: C22963 => C22964. C22963 + H2O <=> C22964 + Unsaturated fatty acid (R13394, EC 3.1.1.-). Catalysed by post-GPI attachment to proteins factor 3: PGAP3 (6493929).
Step 4: C22964 => C22965. C22964 + Stearoyl-CoA <=> C22965 + CoA (R13396, EC 2.3.1.-). Catalysed by post-GPI attachment to proteins factor 2: PGAP2 (6497641).

Further reactions:
1-Phosphatidyl-D-myo-inositol => (GlcNAc)1 (Ino-P)1. UDP-N-acetyl-D-glucosamine + 1-Phosphatidyl-D-myo-inositol <=> UDP + G00143 (R05916, EC 2.4.1.198). Catalysed by phosphatidylinositol N-acetylglucosaminyltransferase subunit A: PIG-A (6496071); phosphatidylinositol N-acetylglucosaminyltransferase subunit C: 6493081, 6506911; phosphatidylinositol N-acetylglucosaminyltransferase subunit P: PIG-P (6502670); dolichol phosphate-mannose biosynthesis regulatory protein: Dpm2 (6493399).
(GlcNAc)1 (Ino-P)1 => (GlcN)1 (Ino-P)1. G00143 + H2O <=> G00144 + Acetate (R05917, EC 3.5.1.89). Catalysed by N-acetylglucosaminylphosphatidylinositol deacetylase: PIG-L (6500126).
(GlcN)1 (Ino(acyl)-P)1 => (GlcN)1 (Ino(acyl)-P)1 (Man)1. Dolichyl phosphate D-mannose + G00145 <=> Dolichyl phosphate + G00146 (R05919, EC 2.4.1.-). Catalysed by GPI mannosyltransferase 1 subunit M: PIG-M (6494494).
(GlcN)1 (Ino(acyl)-P)1 (Man)3 (EtN)1 (P)1 => (GlcN)1 (Ino(acyl)-P)1 (Man)3 (EtN)2 (P)2. Phosphatidylethanolamine + G00149 <=> 1,2-Diacyl-sn-glycerol + G13044 (R08107, EC 2.7.-.-). Catalysed by GPI ethanolamine phosphate transferase 2/3 subunit F: PIG-F (6506352); GPI ethanolamine phosphate transferase 3 subunit O: PIG-O (6495034).
(GlcN)1 (Ino(acyl)-P)1 (Man)3 (EtN)2 (P)2 => (GlcN)1 (Ino(acyl)-P)1 (Man)3 (EtN)3 (P)3. Phosphatidylethanolamine + G13044 <=> 1,2-Diacyl-sn-glycerol + G13152 (R12702, EC 2.7.-.-). Catalysed by GPI ethanolamine phosphate transferase 2/3 subunit F: PIG-F; ethanolamine phosphate transferase 2 subunit G: PIG-G (6494066).
Dolichyl phosphate D-mannose + (GlcN)1 (Ino(acyl)-P)1 (Man)3 (EtN)1 (P)1 => (GlcN)1 (Ino(acyl)-P)1 (Man)4 (EtN)1 (P)1. Dolichyl phosphate D-mannose + G00149 <=> Dolichyl phosphate + G00140 (R07129, EC 2.4.1.-). Catalysed by GPI mannosyltransferase 4: 6496448.
(GlcN)1 (Ino(acyl)-P)1 (Man)4 (EtN)1 (P)1 + Phosphatidylethanolamine => (GlcN)1 (Ino(acyl)-P)1 (Man)4 (EtN)2 (P)2. Phosphatidylethanolamine + G00140 <=> 1,2-Diacyl-sn-glycerol + G00141 (R05923, EC 2.7.-.-). Catalysed by GPI ethanolamine phosphate transferase 2/3 subunit F: PIG-F; GPI ethanolamine phosphate transferase 3 subunit O: PIG-O.
(GlcN)1 (Ino(acyl)-P)1 (Man)4 (EtN)2 (P)2 + Phosphatidylethanolamine => (GlcN)1 (Ino(acyl)-P)1 (Man)4 (EtN)3 (P)3. Phosphatidylethanolamine + G00141 <=> 1,2-Diacyl-sn-glycerol + G00151 (R05924, EC 2.7.-.-). Catalysed by GPI ethanolamine phosphate transferase 2/3 subunit F: PIG-F; ethanolamine phosphate transferase 2 subunit G: PIG-G.
C22972 => Hexadecanoic acid + C22966. C22972 + H2O <=> C22966 + Hexadecanoic acid (R12687, EC 3.-.-.-). Catalysed by GPI inositol-deacylase: 6503597.
C22966 => C22967. C22966 + H2O <=> C22967 + Unsaturated fatty acid (R13395, EC 3.1.1.-). Catalysed by post-GPI attachment to proteins factor 3: PGAP3.

Other genes on the map:
GAA1 (6503751): glycosylphosphatidylinositol anchor attachment 1 protein [K05289]
PIG-K (6504658): putative GPI-anchor transamidase [K05290]
PIG-T (6504510): GPI transamidase component PIG-T [K05292]
PIG-U (6498340): phosphatidylinositol glycan anchor biosynthesis class U protein [K05293]

Modules complete in this genome:
GPI-anchor remodeling (M00983)
